Glyoxylate and dicarboxylate metabolism in Diplocloster modestus
Subsystem of 2850322.3 (emmamglass/ProbioticsAndWomensHealth), a genome-scale metabolic model of Diplocloster modestus. It holds 13 reactions and 28 genes.
The model file names no subsystems; reactions are grouped by the subsystem or pathway that their identifiers have in BiGG, VMH, KEGG or MetaCyc, so a group may be only a fragment of its pathway.
The model names genes by KEGG entries, such as tcb:TCARB_0210. These are probably homologs, not this organism's own genes.

reaction | equation | compartment | EC | gene rule | PMID
rxn01015_c: Hydroxypyruvate Aldose-Ketose-Isomerase | Hydroxypyruvate <=> Tartronate semialdehyde | cytosol | 5.3.1.22 | tcb:TCARB_0210 or byl:A4V09_13805 or rub:GBA63_15620 | -
rxn01305_c: 1,2-Ethanediol:Nad+ Oxidoreductase | 1,2-Ethanediol + NAD <=> Glycolaldehyde + NADH + H+ | cytosol | 1.1.1.77 | arf:AR1Y2_0175 | -
rxn35247_c: Phosphoglycolate Phosphatase, Glyoxysomal | 2-Phosphoglycolate + H2O => Phosphate + Glycolate | cytosol | 3.1.3.18 | noh:G5V57_21990 or rob:CK5_09960 or lwi:UE46_00685 or cew:EKH84_15905 | -
rxn32871_c: Glyoxylate Reductase (Nadp+) | NADP + Glycolate <=> Glyoxalate + NADPH + H+ | cytosol | 1.1.1.26, 1.1.1.79 | halu:HUG12_08345 | -
rxn34300_c: Glycolate dehydrogenase (NAD) | NAD + Glycolate <=> NADH + Glyoxalate + H+ | cytosol | 1.1.1.26, 1.1.1.29, 1.1.99.14 | cbol:CGC65_28295 | -
rxn18964_c: 2-Keto-4-Hydroxyglutaric Aldolase | 4-Hydroxy-2-oxoglutarate <=> Pyruvate + Glyoxalate | cytosol | 4.1.3.16, 4.1.3.42 | tli:Tlie_1310 or hsd:SD1D_0108 or cbol:CGC65_09800 | -
rxn34231_c: (S)-2-Hydroxy-Acid Oxidase | O2 + Glycolate => H2O2 + Glyoxalate | cytosol | 1.1.3.15 | cbn:CbC4_0797 | -
rxn30763_c: (3R)-3-Hydroxybutanoyl-CoA hydro-lyase | (R)-3-Hydroxybutanoyl-CoA <=> Crotonyl-CoA + H2O | cytosol | 4.2.1.55 | gtn:GTNG_2019 or gjf:M493_10820 | -
rxn32194_c: Formyltetrahydrofolate Hydrolase | H2O + 10-Formyltetrahydrofolate <=> Formate + H+ + Tetrahydrofolate | cytosol | 3.5.1.10 | tbh:Tbon_13540 | -
rxn33328_c: Nad+ Oxidoreductase | NAD + Formate => NADH + CO2 | cytosol | 1.17.1.9, 1.2.1.2 | mff:MFFC18_30690 or azc:AZC_3452 or fil:BN1229_v1_3576 | -
rxn19763_c: Aminomethyltransferase | NAD + Glycine + Tetrahydrofolate <=> CO2 + NADH + NH3 + 5-10-Methylenetetrahydrofolate | cytosol | 1.4.4.2, 1.8.1.4, 2.1.2.10 | csci:HDCHBGLK_03307 or cbol:CGC65_10735 or cbol:CGC65_10740 or cbol:CGC65_10730 or lacy:A4V08_18425 | -
rxn16825_c: (2S)-ethylmalonyl-CoA epimerase | Ethylmalonyl-CoA <=> (2R)-ethylmalonyl-CoA | cytosol | 5.1.99.1 | txy:Thexy_1621 | -
rxn31381_c: CAT | 2 H2O2 => 2 H2O + O2 | cytosol | 1.11.1.21, 1.11.1.6 | rsa:RSal33209_0845 or scc:Spico_0266 | -